Organism: Comamonas aquatica DA1877. Proteins placed by automatic annotation (unreviewed entries).

Sub-pathway: menaquinol from 1,4-dihydroxy-2-naphthoate
Step 2 of 2: demethylmenaquinone methyltransferase (EC 2.1.1.163); 2-methoxy-6-polyprenyl-1,4-benzoquinol methylase (EC 2.1.1.201). Genes: ubiE (AX13_13005, A0A014NNK6)
  a 2-demethylmenaquinol + S-adenosyl-L-methionine = a menaquinol + S-adenosyl-L-homocysteine + H(+) [RHEA:42640]
  a 2-methoxy-6-(all-trans-polyprenyl)benzene-1,4-diol + S-adenosyl-L-methionine = a 5-methoxy-2-methyl-3-(all-trans-polyprenyl)benzene-1,4-diol + S-adenosyl-L-homocysteine + H(+) [RHEA:28286]

Pathway: menaquinone biosynthesis (quinol/quinone metabolism) in Comamonas aquatica DA1877.
